Primary root development

Organism: Galdieria sulphuraria
Source: Plant Reactome R-GSU-9030654; GO: primary root development (GO:0080022)

Inferred computationally, by protein orthology, from the curated rice pathway; names of forms and residue numbers follow that pathway's proteins.

Part of: Root structure development

Steps (the source gives no order):

1. Expression of DGL1
Outputs: Gasu_21700
Location: nucleoplasm

2. Expression of MOGS
Outputs: Gasu_23130
Location: endoplasmic reticulum membrane

3. Expression of TOP1
Outputs: Gasu_14290
Location: nucleoplasm

Members (3): Gasu_14290, Gasu_21700, Gasu_23130